Lipoic acid metabolism - Macrobrachium nipponense (oriental river prawn)
KEGG pathway mnz00785
Organism: Macrobrachium nipponense (oriental river prawn) (Eukaryotes > Animals > other Arthropods > Crustaceans)
Genes are placed on KEGG's reference pathway by orthology. The organism may not use every step.
Class: Metabolism > Metabolism of cofactors and vitamins

## Pyruvate oxidation, pyruvate => acetyl-CoA (module M00307, complete in this genome)
(1) Pyruvate + Thiamin diphosphate => 2-(alpha-Hydroxyethyl)thiamine diphosphate. Pyruvate + Thiamin diphosphate <=> 2-(alpha-Hydroxyethyl)thiamine diphosphate + CO2 (R00014, EC 1.2.4.1). Catalysed by pyruvate dehydrogenase E1 component subunit alpha: 135195838; pyruvate dehydrogenase E1 component subunit beta: 135206233.
(2) 2-(alpha-Hydroxyethyl)thiamine diphosphate + Enzyme N6-(lipoyl)lysine <=> [Dihydrolipoyllysine-residue acetyltransferase] S-acetyldihydrolipoyllysine + Thiamin diphosphate (R03270, EC 1.2.4.1). Catalysed by pyruvate dehydrogenase E1 component subunit alpha: 135195838; pyruvate dehydrogenase E1 component subunit beta: 135206233.
(3) [Dihydrolipoyllysine-residue acetyltransferase] S-acetyldihydrolipoyllysine => Acetyl-CoA + Enzyme N6-(dihydrolipoyl)lysine. Acetyl-CoA + Enzyme N6-(dihydrolipoyl)lysine <=> CoA + [Dihydrolipoyllysine-residue acetyltransferase] S-acetyldihydrolipoyllysine (R02569, EC 2.3.1.12). Catalysed by pyruvate dehydrogenase E2 component (dihydrolipoyllysine-residue acetyltransferase): 135204344, muc (135211251).
Alternative to steps 1-3: Pyruvate => Acetyl-CoA. Pyruvate + CoA + NAD+ <=> Acetyl-CoA + CO2 + NADH + H+ (R00209, EC 1.2.1.104). Catalysed by pyruvate dehydrogenase E1 component subunit alpha: 135195838; pyruvate dehydrogenase E1 component subunit beta: 135206233; dihydrolipoyl dehydrogenase: 135224739; pyruvate dehydrogenase E2 component (dihydrolipoyllysine-residue acetyltransferase): 135204344, muc.
(4) Enzyme N6-(dihydrolipoyl)lysine <=> Enzyme N6-(lipoyl)lysine. Enzyme N6-(dihydrolipoyl)lysine + NAD+ <=> Enzyme N6-(lipoyl)lysine + NADH + H+ (R07618, EC 1.8.1.4). Catalysed by dihydrolipoyl dehydrogenase: 135224739.

## Glycine cleavage system (module M00621, complete in this genome)
(1) Glycine + Lipoylprotein <=> [Protein]-S8-aminomethyldihydrolipoyllysine + CO2 (R03425, EC 1.4.4.2). Catalysed by glycine cleavage system P protein (glycine dehydrogenase): 135204883, 135204892.
(2) [Protein]-S8-aminomethyldihydrolipoyllysine + Tetrahydrofolate <=> Dihydrolipoylprotein + 5,10-Methylenetetrahydrofolate + Ammonia (R04125, EC 2.1.2.10). Catalysed by glycine cleavage system T protein (aminomethyltransferase): 135222754.
(3) Dihydrolipoylprotein <=> Lipoylprotein. Dihydrolipoylprotein + NAD+ <=> Lipoylprotein + NADH + H+ (R03815, EC 1.8.1.4). Catalysed by dihydrolipoyl dehydrogenase: 135224739.
(4) From the substrate of step 2: Glycine + Tetrahydrofolate => Ammonia + 5,10-Methylenetetrahydrofolate. Glycine + Tetrahydrofolate + NAD+ <=> 5,10-Methylenetetrahydrofolate + Ammonia + CO2 + NADH + H+ (R01221, EC 1.4.1.27). Catalysed by glycine cleavage system P protein (glycine dehydrogenase): 135204883, 135204892; dihydrolipoyl dehydrogenase: 135224739; glycine cleavage system T protein (aminomethyltransferase): 135222754; glycine cleavage system H protein: ppl (135211971).

## Lipoic acid biosynthesis, animals and bacteria, octanoyl-ACP => dihydrolipoyl-H => dihydrolipoyl-E2 (module M00883, complete in this genome)
(1) Octanoyl-[acp] => [Glycine cleavage system H]-N6-octanoyl-L-lysine. Octanoyl-[acp] + Glycine cleavage system H <=> [Glycine cleavage system H]-N6-octanoyl-L-lysine + Acyl-carrier protein (R12428, EC 2.3.1.181). Catalysed by lipoyl(octanoyl) transferase 2: Lipt2 (135201688).
(2) [Glycine cleavage system H]-N6-octanoyl-L-lysine => Dihydrolipoylprotein. [Glycine cleavage system H]-N6-octanoyl-L-lysine + [Fe-S] cluster scaffold protein carrying a [4Fe-4S]2+ cluster + 2 S-Adenosyl-L-methionine + 2 Reduced [2Fe-2S] ferredoxin + 8 H+ <=> Dihydrolipoylprotein + [Fe-S] cluster scaffold protein + 2 Hydrogen sulfide + 4 Fe2+ + 2 L-Methionine + 2 5'-Deoxyadenosine + 2 Oxidized [2Fe-2S] ferredoxin (R12424, EC 2.8.1.8). Catalysed by lipoyl synthase: Las (135215461).
(3) Dihydrolipoylprotein => Enzyme N6-(dihydrolipoyl)lysine. Dihydrolipoylprotein + Lipoyl-carrier protein E2 <=> Glycine cleavage system H + Enzyme N6-(dihydrolipoyl)lysine (R12432, EC 2.3.1.204). Catalysed by lipoyltransferase 1: Lipt1 (135198812).

## Lipoic acid biosynthesis, plants and bacteria, octanoyl-ACP => dihydrolipoyl-E2/H (module M00881, partly present)
(1) Octanoyl-[acp] => [Lipoyl-carrier protein E2]-N6-octanoyl-L-lysine. Octanoyl-[acp] + Lipoyl-carrier protein E2 <=> [Lipoyl-carrier protein E2]-N6-octanoyl-L-lysine + Acyl-carrier protein (R12427, EC 2.3.1.181). Catalysed by lipoyltransferase 1: Lipt1.
(2) [Lipoyl-carrier protein E2]-N6-octanoyl-L-lysine => Enzyme N6-(dihydrolipoyl)lysine. [Lipoyl-carrier protein E2]-N6-octanoyl-L-lysine + [Fe-S] cluster scaffold protein carrying a [4Fe-4S]2+ cluster + 2 S-Adenosyl-L-methionine + 2 Reduced [2Fe-2S] ferredoxin + 8 H+ <=> Enzyme N6-(dihydrolipoyl)lysine + [Fe-S] cluster scaffold protein + 2 Hydrogen sulfide + 4 Fe2+ + 2 L-Methionine + 2 5'-Deoxyadenosine + 2 Oxidized [2Fe-2S] ferredoxin (R12423, EC 2.8.1.8). Catalysed by lipoyl synthase: Las.
(3) From the substrate of step 1: Octanoyl-[acp] => [Glycine cleavage system H]-N6-octanoyl-L-lysine. Reaction R12428 (Lipt2), as in step 1 of module M00883.
(4) [Glycine cleavage system H]-N6-octanoyl-L-lysine => Dihydrolipoylprotein. Reaction R12424 (Las), as in step 2 of module M00883.

## Further reactions
2-Oxoglutarate + Thiamin diphosphate => 3-Carboxy-1-hydroxypropyl-ThPP. 2-Oxoglutarate + Thiamin diphosphate <=> 3-Carboxy-1-hydroxypropyl-ThPP + CO2 (R00621, EC 1.2.4.2). Catalysed by 2-oxoglutarate dehydrogenase E1 component: Nc73EF (135219682).
3-Carboxy-1-hydroxypropyl-ThPP + Enzyme N6-(lipoyl)lysine <=> [Dihydrolipoyllysine-residue succinyltransferase] S-succinyldihydrolipoyllysine + Thiamin diphosphate (R03316, EC 1.2.4.2). Catalysed by 2-oxoglutarate dehydrogenase E1 component: Nc73EF.
Links Thiamin diphosphate + 3-Methyl-2-oxobutanoic acid and 2-Methyl-1-hydroxypropyl-ThPP. 3-Methyl-2-oxobutanoic acid + Thiamin diphosphate <=> 2-Methyl-1-hydroxypropyl-ThPP + CO2 (R07599, EC 1.2.4.4). Catalysed by 2-oxoisovalerate dehydrogenase E1 component subunit alpha: 135211861, 135211863; 2-oxoisovalerate dehydrogenase E1 component subunit beta: 135216477, 135216770.
Links 2-Methyl-1-hydroxypropyl-ThPP + Enzyme N6-(lipoyl)lysine and Thiamin diphosphate + [Dihydrolipoyllysine-residue (2-methylpropanoyl)transferase] S-(2-methylpropanoyl)dihydrolipoyllysine. 2-Methyl-1-hydroxypropyl-ThPP + Enzyme N6-(lipoyl)lysine <=> [Dihydrolipoyllysine-residue (2-methylpropanoyl)transferase] S-(2-methylpropanoyl)dihydrolipoyllysine + Thiamin diphosphate (R07600, EC 1.2.4.4). Catalysed by 2-oxoisovalerate dehydrogenase E1 component subunit alpha: 135211861, 135211863; 2-oxoisovalerate dehydrogenase E1 component subunit beta: 135216477, 135216770.
Links Thiamin diphosphate + 4-Methyl-2-oxopentanoate and 3-Methyl-1-hydroxybutyl-ThPP. 4-Methyl-2-oxopentanoate + Thiamin diphosphate <=> 3-Methyl-1-hydroxybutyl-ThPP + CO2 (R07601, EC 1.2.4.4). Catalysed by 2-oxoisovalerate dehydrogenase E1 component subunit alpha: 135211861, 135211863; 2-oxoisovalerate dehydrogenase E1 component subunit beta: 135216477, 135216770.
Links 3-Methyl-1-hydroxybutyl-ThPP + Enzyme N6-(lipoyl)lysine and Thiamin diphosphate + [Dihydrolipoyllysine-residue (2-methylpropanoyl)transferase] S-(3-methylbutanoyl)dihydrolipoyllysine. 3-Methyl-1-hydroxybutyl-ThPP + Enzyme N6-(lipoyl)lysine <=> [Dihydrolipoyllysine-residue (2-methylpropanoyl)transferase] S-(3-methylbutanoyl)dihydrolipoyllysine + Thiamin diphosphate (R07602, EC 1.2.4.4). Catalysed by 2-oxoisovalerate dehydrogenase E1 component subunit alpha: 135211861, 135211863; 2-oxoisovalerate dehydrogenase E1 component subunit beta: 135216477, 135216770.
Links Thiamin diphosphate + (S)-3-Methyl-2-oxopentanoic acid and 2-Methyl-1-hydroxybutyl-ThPP. (S)-3-Methyl-2-oxopentanoic acid + Thiamin diphosphate <=> 2-Methyl-1-hydroxybutyl-ThPP + CO2 (R07603, EC 1.2.4.4). Catalysed by 2-oxoisovalerate dehydrogenase E1 component subunit alpha: 135211861, 135211863; 2-oxoisovalerate dehydrogenase E1 component subunit beta: 135216477, 135216770.
Links 2-Methyl-1-hydroxybutyl-ThPP + Enzyme N6-(lipoyl)lysine and Thiamin diphosphate + [Dihydrolipoyllysine-residue (2-methylpropanoyl)transferase] S-(2-methylbutanoyl)dihydrolipoyllysine. 2-Methyl-1-hydroxybutyl-ThPP + Enzyme N6-(lipoyl)lysine <=> [Dihydrolipoyllysine-residue (2-methylpropanoyl)transferase] S-(2-methylbutanoyl)dihydrolipoyllysine + Thiamin diphosphate (R07604, EC 1.2.4.4). Catalysed by 2-oxoisovalerate dehydrogenase E1 component subunit alpha: 135211861, 135211863; 2-oxoisovalerate dehydrogenase E1 component subunit beta: 135216477, 135216770.
Thiamin diphosphate + 2-Oxoadipate => 4-Carboxy-1-hydroxybutyryl-ThPP. 2-Oxoadipate + Thiamin diphosphate <=> 4-Carboxy-1-hydroxybutyryl-ThPP + CO2 (R13166, EC 1.2.4.-). Catalysed by 2-oxoadipate dehydrogenase E1 component: 135216365.
4-Carboxy-1-hydroxybutyryl-ThPP + Enzyme N6-(lipoyl)lysine <=> [Dihydrolipoyllysine-residue succinyltransferase] S-glutaryldihydrolipoyllysine + Thiamin diphosphate (R13167, EC 1.2.4.-). Catalysed by 2-oxoadipate dehydrogenase E1 component: 135216365.
[Dihydrolipoyllysine-residue succinyltransferase] S-glutaryldihydrolipoyllysine => Enzyme N6-(dihydrolipoyl)lysine + Glutaryl-CoA. Glutaryl-CoA + Enzyme N6-(dihydrolipoyl)lysine <=> CoA + [Dihydrolipoyllysine-residue succinyltransferase] S-glutaryldihydrolipoyllysine (R02571, EC 2.3.1.61). Catalysed by 2-oxoglutarate dehydrogenase E2 component (dihydrolipoamide succinyltransferase): 135216060.
[Dihydrolipoyllysine-residue succinyltransferase] S-succinyldihydrolipoyllysine => Succinyl-CoA + Enzyme N6-(dihydrolipoyl)lysine. Succinyl-CoA + Enzyme N6-(dihydrolipoyl)lysine <=> CoA + [Dihydrolipoyllysine-residue succinyltransferase] S-succinyldihydrolipoyllysine (R02570, EC 2.3.1.61). Catalysed by 2-oxoglutarate dehydrogenase E2 component (dihydrolipoamide succinyltransferase): 135216060.
Lipoyl-AMP => Enzyme N6-(lipoyl)lysine. Lipoyl-AMP + Lipoyl-carrier protein E2 <=> Enzyme N6-(lipoyl)lysine + AMP (R12450). Catalysed by lipoyltransferase 1: Lipt1.

## Modules complete in this genome
Glycine cleavage system (M00621)
Pyruvate oxidation, pyruvate => acetyl-CoA (M00307)
Lipoic acid biosynthesis, eukaryotes, octanoyl-ACP => dihydrolipoyl-H (M00882)
Lipoic acid biosynthesis, animals and bacteria, octanoyl-ACP => dihydrolipoyl-H => dihydrolipoyl-E2 (M00883)
